Organism: Miscanthus sinensis
Source: MapMan bin assignment (PLAZA 5.0)

Component PIROGI (2):
Misin01G484800 Misin02G479700

Component NAP1 (2):
Misin15G005400, Misin14G012200

Component BRK1 (1):
Misin07G556900

Component (8):
Misin01G031000, Misin02G008700, Misin05G026500, MisinT231600, Misin02G376000, Misin01G387500, Misin06G015800, Misin04G406300

Component ABIL (10):
Misin05G001300, Misin05G007600, Misin05G168000, Misin05G205500, Misin05G276300, Misin06G160400, Misin06G195300, Misin06G269700, Misin16G259600, Misin16G260000

MapMan bin: Cytoskeleton organisation > microfilament network > actin polymerisation > SCAR/WAVE ARP2/3-activating complex
Identifier: 20.2.2.2
Parent bin: Cytoskeleton organisation > microfilament network > actin polymerisation
Child terms with annotated genes: Cytoskeleton organisation > microfilament network > actin polymerisation > SCAR/WAVE ARP2/3-activating complex > component PIROGI (2); Cytoskeleton organisation > microfilament network > actin polymerisation > SCAR/WAVE ARP2/3-activating complex > component NAP1 (2); Cytoskeleton organisation > microfilament network > actin polymerisation > SCAR/WAVE ARP2/3-activating complex > component BRK1 (1); Cytoskeleton organisation > microfilament network > actin polymerisation > SCAR/WAVE ARP2/3-activating complex > component SCAR (8); Cytoskeleton organisation > microfilament network > actin polymerisation > SCAR/WAVE ARP2/3-activating complex > component ABIL (10)
